Prostaglandin biosynthesis in Fukomys damarensis

Class: Lipid metabolism. Proteins placed by automatic annotation (unreviewed entries).

Member: prostaglandin-E synthase (EC 5.3.99.3). Genes: H920_19196 (A0A091CQC0)
  prostaglandin H2 = prostaglandin E2 [RHEA:12893]
  prostaglandin H2 = (12S)-hydroxy-(5Z,8E,10E)-heptadecatrienoate + malonaldehyde [RHEA:48644]
Member: prostaglandin-endoperoxide synthase (EC 1.14.99.1). Genes: H920_14488 (A0A091CZG8)
  (9Z,12Z)-octadecadienoate + AH2 + O2 = (13S)-hydroxy-(9Z,11E)-octadecadienoate + A + H2O [RHEA:75451]
  (9Z,12Z)-octadecadienoate + AH2 + O2 = (13R)-hydroxy-(9Z,11E)-octadecadienoate + A + H2O [RHEA:75455]
  (5Z,8Z,11Z,14Z)-eicosatetraenoate + AH2 + 2 O2 = prostaglandin H2 + A + H2O [RHEA:23728]
  (9Z,12Z)-octadecadienoate + AH2 + O2 = (9R)-hydroxy-(10E,12Z)-octadecadienoate + A + H2O [RHEA:75447]
  (9Z,12Z)-octadecadienoate + AH2 + O2 = (9S)-hydroxy-(10E,12Z)-octadecadienoate + A + H2O [RHEA:75459]
  prostaglandin G2 + AH2 = prostaglandin H2 + A + H2O [RHEA:42600]
  (5Z,8Z,11Z,14Z)-eicosatetraenoate + 2 O2 = prostaglandin G2 [RHEA:42596]
